Pyridoxine 5'-phosphate biosynthesis in Streptomyces shenzhenensis

Class: Cofactor biosynthesis. Proteins placed by automatic annotation (unreviewed entries).

Sub-pathway: pyridoxine 5'-phosphate from D-erythrose 4-phosphate
Step 3 of 5: phosphoserine transaminase (EC 2.6.1.52). Genes: serC (CTZ28_25080, A0A3M0I3D9)
  4-(phosphooxy)-L-threonine + 2-oxoglutarate = (R)-3-hydroxy-2-oxo-4-phosphooxybutanoate + L-glutamate [RHEA:16573]
  O-phospho-L-serine + 2-oxoglutarate = 3-phosphooxypyruvate + L-glutamate [RHEA:14329]
